XMP biosynthesis via de novo pathway in Orthonyx spaldingii

Class: Purine metabolism. Proteins placed by automatic annotation (unreviewed entries).

Sub-pathway: XMP from IMP
Step 1 of 1: IMP dehydrogenase (EC 1.1.1.205). Genes: Impdh1 (ORTSPA_R14909, A0A7K8G8B3), Impdh2 (ORTSPA_R14550, A0A7K8H689)
  IMP + NAD(+) + H2O = XMP + NADH + H(+) [RHEA:11708]
